Organism: Serinus canaria. Proteins placed by automatic annotation (unreviewed entries).

Sub-pathway: (S)-3-hydroxy-3-methylglutaryl-CoA from 3-isovaleryl-CoA
Step 1 of 3: isovaleryl-CoA dehydrogenase (EC 1.3.8.4); short-chain acyl-CoA dehydrogenase (EC 1.3.8.1). Genes: IVD (A0A8C9NDB1)
  3-methylbutanoyl-CoA + oxidized [electron-transfer flavoprotein] + H(+) = 3-methylbut-2-enoyl-CoA + reduced [electron-transfer flavoprotein] [RHEA:12276]
  butanoyl-CoA + oxidized [electron-transfer flavoprotein] + H(+) = (2E)-butenoyl-CoA + reduced [electron-transfer flavoprotein] [RHEA:24004]
  hexanoyl-CoA + oxidized [electron-transfer flavoprotein] + H(+) = (2E)-hexenoyl-CoA + reduced [electron-transfer flavoprotein] [RHEA:43464]
  pentanoyl-CoA + oxidized [electron-transfer flavoprotein] + H(+) = (2E)-pentenoyl-CoA + reduced [electron-transfer flavoprotein] [RHEA:43456]
Step 2 of 3: methylcrotonoyl-CoA carboxylase (EC 6.4.1.4). Genes: LOC103815231 (A0A8C9MX62), MCCC2 (A0A8C9UFE9)
  3-methylbut-2-enoyl-CoA + hydrogencarbonate + ATP = 3-methyl-(2E)-glutaconyl-CoA + ADP + phosphate + H(+) [RHEA:13589]

Pathway: L-leucine degradation (amino-acid degradation) in Serinus canaria.
